Clusters of the STRING functional association network
Organism: Oryza barthii
Each line gives the genes, then the name.

A0A0D3EZH6, A0A0D3F4U9, A0A0D3FDI1, A0A0D3FDR6, A0A0D3FGZ0, A0A0D3FXC0, A0A0D3G1U8, A0A0D3GCA2, A0A0D3GEN4, A0A0D3H2P8, A0A0D3H2R9, A0A0D3HK47, A0A0D3HK99 -> ANK repeat
A0A0D3FDI1, A0A0D3FDR6, A0A0D3FXC0, A0A0D3GCA2, A0A0D3GEN4, A0A0D3H2P8, A0A0D3H2R9, A0A0D3HK47 -> Mixed, incl. Protein phosphatase 1 binding, and STI1/HOP, DP domain
A0A0D3FA69, A0A0D3FBG1, A0A0D3G2G8, A0A0D3GMV1, A0A0D3HH25, A0A0D3HIY7, A0A0D3HMX8 -> Mixed, incl. Potassium channel domain, and Protein phosphatase 1 binding
A0A0D3EXC9, A0A0D3F011, A0A0D3F9K8, A0A0D3FAU1, A0A0D3FF53, A0A0D3FVQ3, A0A0D3GC06, A0A0D3GC09, A0A0D3GE93, A0A0D3GSA8, A0A0D3GTN8, A0A0D3GTS6, A0A0D3H1E1, A0A0D3H3K6, A0A0D3H6A7, A0A0D3H7V0, A0A0D3H9H2, A0A0D3HEL9, A0A0D3HQA7, A0A0D3HW47 -> Mixed, incl. Drug-mediated inhibition of CDK4/CDK6 activity, and Cyclin-dependent kinase inhibitor
A0A0D3EXC9, A0A0D3F011, A0A0D3FAU1, A0A0D3FVQ3, A0A0D3GC06, A0A0D3GE93, A0A0D3GSA8, A0A0D3GTN8, A0A0D3GTS6, A0A0D3H1E1, A0A0D3H3K6, A0A0D3HEL9, A0A0D3HQA7, A0A0D3HW47 -> Mixed, incl. Drug-mediated inhibition of CDK4/CDK6 activity, and Cyclin-dependent kinase inhibitor
A0A0D3EXC9, A0A0D3F011, A0A0D3FAU1, A0A0D3FVQ3, A0A0D3GE93, A0A0D3H3K6, A0A0D3HQA7, A0A0D3HW47 -> Mixed, incl. Drug-mediated inhibition of CDK4/CDK6 activity, and E2F transcription factor CC-MB domain
A0A0D3G6Z1, A0A0D3G8P3, A0A0D3GAC3, A0A0D3GCW1, A0A0D3GKU9, A0A0D3H8T4 -> BRCA1-A complex, and Ubiquitin-dependent protein catabolic process via the N-end rule pathway
A0A0D3EQ20, A0A0D3ER11, A0A0D3EZG6, A0A0D3FPX1, A0A0D3GC08, A0A0D3GMC0, A0A0D3HB93, A0A0D3HLJ7 -> Zinc finger, C3HC-like, and Cullin family protein binding
A0A0D3FIG5, A0A0D3FUM6, A0A0D3G1V8, A0A0D3GBJ6, A0A0D3GMQ8, A0A0D3HUF2 -> Mixed, incl. Positive regulation of transcription elongation from RNA polymerase II promoter, and EGF-type aspartate/asparagine hydroxylation site
A0A0D3F5L0, A0A0D3FH21, A0A0D3FKJ2, A0A0D3FV90, A0A0D3GVD1 -> Positive regulation of brassinosteroid mediated signaling pathway, and poly(A) binding
A0A0D3EJX7, A0A0D3ENM9, A0A0D3F3E7, A0A0D3FFQ0, A0A0D3GDJ9, A0A0D3HG12 -> Mixed, incl. Structural constituent of cell wall, and Expansin
A0A0D3EUN2, A0A0D3GZ78, A0A0D3H6H2, A0A0D3H9R1, A0A0D3HA31 -> Mixed, incl. Protein NLP, PB1 domain, and Potassium transport
A0A0D3EIM9, A0A0D3EJU8, A0A0D3EM28, A0A0D3ETJ3, A0A0D3EUQ5, A0A0D3EVM7, A0A0D3EW74, A0A0D3EZC4, A0A0D3EZP2, A0A0D3F1C3, A0A0D3F205, A0A0D3F910, A0A0D3F915, A0A0D3FC89, A0A0D3FL27, A0A0D3FQZ6, A0A0D3FU10, A0A0D3FW31, A0A0D3FYC4, A0A0D3G606, A0A0D3G6K5, A0A0D3GAE3, A0A0D3GEY6, A0A0D3GMN4, A0A0D3GPM4, A0A0D3H0H7, A0A0D3HC56, A0A0D3HHN7, A0A0D3HMV6 -> Mixed, incl. Regulator of chromosome condensation, RCC1, and Zinc finger, NF-X1-type
A0A0D3ENE2, A0A0D3EQ41, A0A0D3ERM3, A0A0D3EZ11, A0A0D3F2K9, A0A0D3F3R8, A0A0D3FAE8, A0A0D3FM45, A0A0D3FQ35, A0A0D3FQM7, A0A0D3FSC4, A0A0D3FSK2, A0A0D3FVE1, A0A0D3FYL6, A0A0D3G065, A0A0D3G0D4, A0A0D3G109, A0A0D3G221, A0A0D3G2H3, A0A0D3G2Q9, A0A0D3G3A5, A0A0D3G860, A0A0D3GC54, A0A0D3GFK2, A0A0D3GP21, A0A0D3GQK0, A0A0D3GU06, A0A0D3GU73, A0A0D3GU87, A0A0D3GUC4, A0A0D3GW24, A0A0D3GWC3, A0A0D3GWP7, A0A0D3GXF6, A0A0D3GY10, A0A0D3H0Z1, A0A0D3H170, A0A0D3H3E0, A0A0D3H4U6, A0A0D3H731, A0A0D3H8S4, A0A0D3H9L0, A0A0D3HD50, A0A0D3HDG0, A0A0D3HE28, A0A0D3HEY6, A0A0D3HH55, A0A0D3HH97, A0A0D3HIP9, A0A0D3HJ83, A0A0D3HKH2, A0A0D3HLA6, A0A0D3HM31, A0A0D3HNM0, A0A0D3HPH0, A0A0D3HPZ0, A0A0D3HQH5, A0A0D3HRV1, A0A0D3HSL0, A0A0D3HU97 -> Mostly uncharacterized, incl. Protein of unknown function DUF6598, and Glycosyl transferase family 2
A0A0D3EJU8, A0A0D3EUQ5, A0A0D3EVM7, A0A0D3EW74, A0A0D3EZC4, A0A0D3F205, A0A0D3F910, A0A0D3F915, A0A0D3FC89, A0A0D3FL27, A0A0D3FQZ6, A0A0D3GAE3, A0A0D3GMN4, A0A0D3HC56, A0A0D3HHN7, A0A0D3HMV6 -> Regulator of chromosome condensation (RCC1) repeat, and Zinc finger, NF-X1-type
A0A0D3EJU8, A0A0D3EUQ5, A0A0D3EW74, A0A0D3F205, A0A0D3F910, A0A0D3F915, A0A0D3FL27, A0A0D3GAE3, A0A0D3GMN4, A0A0D3HHN7, A0A0D3HMV6 -> Regulator of chromosome condensation (RCC1) repeat
A0A0D3EUQ5, A0A0D3F205, A0A0D3F910, A0A0D3F915, A0A0D3FL27 -> Regulator of chromosome condensation (RCC1) repeat
A0A0D3ENE2, A0A0D3EQ41, A0A0D3ERM3, A0A0D3EZ11, A0A0D3F2K9, A0A0D3F3R8, A0A0D3FAE8, A0A0D3FM45, A0A0D3FQ35, A0A0D3FQM7, A0A0D3FSK2, A0A0D3FVE1, A0A0D3FYL6, A0A0D3G065, A0A0D3G0D4, A0A0D3G109, A0A0D3G221, A0A0D3G2H3, A0A0D3G2Q9, A0A0D3G3A5, A0A0D3G860, A0A0D3GC54, A0A0D3GFK2, A0A0D3GP21, A0A0D3GQK0, A0A0D3GU06, A0A0D3GU73, A0A0D3GU87, A0A0D3GUC4, A0A0D3GWC3, A0A0D3GXF6, A0A0D3GY10, A0A0D3H0Z1, A0A0D3H170, A0A0D3H4U6, A0A0D3H8S4, A0A0D3H9L0, A0A0D3HD50, A0A0D3HDG0, A0A0D3HE28, A0A0D3HEY6, A0A0D3HH97, A0A0D3HIP9, A0A0D3HJ83, A0A0D3HLA6, A0A0D3HM31, A0A0D3HNM0, A0A0D3HPH0, A0A0D3HPZ0, A0A0D3HQH5, A0A0D3HRV1, A0A0D3HSL0, A0A0D3HU97 -> Mostly uncharacterized, incl. Protein of unknown function DUF6598, and PGG domain
A0A0D3ENE2, A0A0D3EQ41, A0A0D3ERM3, A0A0D3EZ11, A0A0D3F2K9, A0A0D3F3R8, A0A0D3FAE8, A0A0D3FM45, A0A0D3FQ35, A0A0D3FQM7, A0A0D3FSK2, A0A0D3FVE1, A0A0D3FYL6, A0A0D3G0D4, A0A0D3G109, A0A0D3G221, A0A0D3G2H3, A0A0D3G860, A0A0D3GC54, A0A0D3GFK2, A0A0D3GP21, A0A0D3GQK0, A0A0D3GU06, A0A0D3GU73, A0A0D3GU87, A0A0D3GUC4, A0A0D3GWC3, A0A0D3GXF6, A0A0D3H0Z1, A0A0D3H4U6, A0A0D3H8S4, A0A0D3H9L0, A0A0D3HDG0, A0A0D3HEY6, A0A0D3HH97, A0A0D3HIP9, A0A0D3HJ83, A0A0D3HLA6, A0A0D3HM31, A0A0D3HNM0, A0A0D3HPH0, A0A0D3HPZ0, A0A0D3HQH5, A0A0D3HRV1, A0A0D3HSL0, A0A0D3HU97 -> Mostly uncharacterized, incl. Agenet-like domain, and PGG domain
A0A0D3ENE2, A0A0D3EQ41, A0A0D3EZ11, A0A0D3F2K9, A0A0D3F3R8, A0A0D3FM45, A0A0D3FQ35, A0A0D3FQM7, A0A0D3FSK2, A0A0D3FVE1, A0A0D3FYL6, A0A0D3G0D4, A0A0D3G109, A0A0D3G221, A0A0D3G2H3, A0A0D3G860, A0A0D3GC54, A0A0D3GFK2, A0A0D3GP21, A0A0D3GU06, A0A0D3GU73, A0A0D3GUC4, A0A0D3GXF6, A0A0D3H0Z1, A0A0D3H4U6, A0A0D3H8S4, A0A0D3HDG0, A0A0D3HEY6, A0A0D3HH97, A0A0D3HIP9, A0A0D3HJ83, A0A0D3HLA6, A0A0D3HM31, A0A0D3HNM0, A0A0D3HPH0, A0A0D3HPZ0, A0A0D3HQH5, A0A0D3HRV1, A0A0D3HSL0 -> Mostly uncharacterized, incl. Agenet-like domain, and PGG domain
A0A0D3ENE2, A0A0D3EQ41, A0A0D3EZ11, A0A0D3F3R8, A0A0D3FM45, A0A0D3FQ35, A0A0D3FQM7, A0A0D3FSK2, A0A0D3FYL6, A0A0D3G0D4, A0A0D3G221, A0A0D3G860, A0A0D3GC54, A0A0D3GFK2, A0A0D3GP21, A0A0D3GU06, A0A0D3GU73, A0A0D3GUC4, A0A0D3GXF6, A0A0D3H0Z1, A0A0D3H8S4, A0A0D3HDG0, A0A0D3HEY6, A0A0D3HIP9, A0A0D3HJ83, A0A0D3HLA6, A0A0D3HNM0, A0A0D3HPH0, A0A0D3HPZ0, A0A0D3HQH5, A0A0D3HRV1, A0A0D3HSL0 -> Mostly uncharacterized, incl. Agenet-like domain, and PGG domain
A0A0D3EZP2, A0A0D3FU10, A0A0D3FW31, A0A0D3FYC4, A0A0D3GEY6, A0A0D3GPM4, A0A0D3H0H7 -> Mixed, incl. PAS-associated, C-terminal, and Regulator of chromosome condensation (RCC1) repeat
A0A0D3EQ41, A0A0D3EZ11, A0A0D3F3R8, A0A0D3FQ35, A0A0D3G0D4, A0A0D3G221, A0A0D3G860, A0A0D3GFK2, A0A0D3GU73, A0A0D3GUC4, A0A0D3H8S4, A0A0D3HDG0, A0A0D3HIP9, A0A0D3HNM0, A0A0D3HPH0, A0A0D3HPZ0, A0A0D3HQH5, A0A0D3HSL0 -> Mostly uncharacterized, incl. Agenet-like domain, and ABA/WDS induced protein
A0A0D3EIW2, A0A0D3ELA8, A0A0D3ELQ5, A0A0D3ELY4, A0A0D3EQU8, A0A0D3ERC3, A0A0D3EXM6, A0A0D3EZF8, A0A0D3F2K1, A0A0D3F3Z3, A0A0D3F5F4, A0A0D3F9Z9, A0A0D3FA17, A0A0D3FBE9, A0A0D3FGQ6, A0A0D3FHV8, A0A0D3FI47, A0A0D3FJJ2, A0A0D3FPL7, A0A0D3FSY8, A0A0D3FSZ0, A0A0D3FZ01, A0A0D3G3N8, A0A0D3G6P6, A0A0D3G7P0, A0A0D3GD79, A0A0D3GIF2, A0A0D3GS01, A0A0D3GUK6, A0A0D3GXZ2, A0A0D3H9R8, A0A0D3HDY6, A0A0D3HEY0, A0A0D3HGM1, A0A0D3HRN1 -> Mixed, incl. Amino acid transporter, transmembrane domain, and PAN-like domain
A0A0D3ELA8, A0A0D3ELQ5, A0A0D3ELY4, A0A0D3EQU8, A0A0D3ERC3, A0A0D3EXM6, A0A0D3F2K1, A0A0D3F3Z3, A0A0D3F5F4, A0A0D3F9Z9, A0A0D3FA17, A0A0D3FGQ6, A0A0D3FHV8, A0A0D3FI47, A0A0D3FJJ2, A0A0D3FPL7, A0A0D3H9R8, A0A0D3HDY6, A0A0D3HEY0, A0A0D3HGM1, A0A0D3HRN1 -> Mostly uncharacterized, incl. Proline-rich receptor-like protein kinase PERK1-13-like, and Receptor-like protein kinase FERONIA-like
A0A0D3EZ11, A0A0D3F3R8, A0A0D3FQ35, A0A0D3G221, A0A0D3GFK2, A0A0D3GUC4, A0A0D3HDG0, A0A0D3HIP9, A0A0D3HNM0, A0A0D3HPH0, A0A0D3HSL0 -> Mostly uncharacterized, incl. BAH domain, and ABA/WDS induced protein
A0A0D3ELA8, A0A0D3EQU8, A0A0D3EXM6, A0A0D3F3Z3, A0A0D3F5F4, A0A0D3FI47, A0A0D3FPL7, A0A0D3H9R8, A0A0D3HGM1, A0A0D3HRN1 -> Mixed, incl. Receptor-like protein kinase FERONIA-like, and Tryptophan/tyrosine permease family
A0A0D3EQU8, A0A0D3F3Z3, A0A0D3H9R8, A0A0D3HGM1, A0A0D3HRN1 -> Mixed, incl. Tryptophan/tyrosine permease family, and PAN-like domain
A0A0D3F3R8, A0A0D3FQ35, A0A0D3GFK2, A0A0D3GUC4, A0A0D3HIP9, A0A0D3HPH0 -> Mixed, incl. Acetyltransferase (GNAT) family, and Protein of unknown function, DUF573
A0A0D3ELQ5, A0A0D3FA17, A0A0D3FHV8, A0A0D3FJJ2, A0A0D3HDY6 -> Mixed, incl. Homeobox-leucine zipper protein, class I, plant, and PB1 domain
A0A0D3EIW2, A0A0D3EZF8, A0A0D3FBE9, A0A0D3FSY8, A0A0D3FSZ0, A0A0D3FZ01, A0A0D3G3N8, A0A0D3G6P6, A0A0D3G7P0, A0A0D3GD79, A0A0D3GIF2, A0A0D3GS01, A0A0D3GUK6, A0A0D3GXZ2 -> Mixed, incl. Transmembrane amino acid transporter protein, and Receptor-like cytosolic serine/threonine-protein kinase RBK1/2/STUNTED
A0A0D3EIW2, A0A0D3FZ01, A0A0D3GIF2, A0A0D3GUK6, A0A0D3GXZ2 -> Mixed, incl. Proton-coupled neutral amino acid transporters, and Receptor-like cytosolic serine/threonine-protein kinase RBK1/2/STUNTED
A0A0D3EZF8, A0A0D3FBE9, A0A0D3FSY8, A0A0D3FSZ0, A0A0D3G3N8, A0A0D3GS01 -> Transmembrane amino acid transporter protein, and PAN-like domain
A0A0D3EJ20, A0A0D3ESS8, A0A0D3ET43, A0A0D3F699, A0A0D3FCX8, A0A0D3FN78, A0A0D3FZ96, A0A0D3G2B7, A0A0D3GAG7, A0A0D3H0K6, A0A0D3HF33, A0A0D3HFK2, A0A0D3HFN7, A0A0D3HK92, A0A0D3HST6 -> Mixed, incl. PcG protein complex, and snRNA transcription
A0A0D3ESS8, A0A0D3F699, A0A0D3FZ96, A0A0D3G2B7, A0A0D3HK92, A0A0D3HST6 -> Mixed, incl. Regulation of acylglycerol transport, and PcG protein complex
A0A0D3EJ20, A0A0D3ET43, A0A0D3FCX8, A0A0D3GAG7, A0A0D3HF33, A0A0D3HFN7 -> snRNA transcription, and Early endosome
A0A0D3ES18, A0A0D3G0Z8, A0A0D3G2S9, A0A0D3HA69, A0A0D3HAD2, A0A0D3HGS3 -> Mixed, incl. Dynamin GTPase effector domain, and Serine/threonine-protein kinase-like protein CCR3/CCR4
A0A0D3EJ11, A0A0D3EJ65, A0A0D3EJ66, A0A0D3ESX2, A0A0D3EUV0, A0A0D3EW17, A0A0D3EYX9, A0A0D3F347, A0A0D3F9S9, A0A0D3FBU6, A0A0D3FJP6, A0A0D3FKP0, A0A0D3FLA0, A0A0D3FN61, A0A0D3FNN5, A0A0D3FPF7, A0A0D3FSF6, A0A0D3FXZ6, A0A0D3G040, A0A0D3G116, A0A0D3G2C6, A0A0D3G6E8, A0A0D3G711, A0A0D3G9B5, A0A0D3G9N5, A0A0D3GET7, A0A0D3GFT4, A0A0D3GH08, A0A0D3GNQ0, A0A0D3GWN3, A0A0D3GZL7, A0A0D3HAS3, A0A0D3HAU6, A0A0D3HDB6, A0A0D3HEP3, A0A0D3HHD9, A0A0D3HHW9, A0A0D3HM17, A0A0D3HM18, A0A0D3HQL7, A0A0D3HR45, A0A0D3HTG3, A0A0D3HUQ9 -> Mixed, incl. Signaling by Hippo, and Protein tyrosine/serine/threonine phosphatase activity
A0A0D3EZ11, A0A0D3G221, A0A0D3HDG0, A0A0D3HNM0, A0A0D3HSL0 -> Mixed, incl. BAH domain, and ABA/WDS induced protein
A0A0D3EJ11, A0A0D3EJ65, A0A0D3EJ66, A0A0D3ESX2, A0A0D3EW17, A0A0D3F347, A0A0D3F9S9, A0A0D3FBU6, A0A0D3FJP6, A0A0D3FKP0, A0A0D3FLA0, A0A0D3FNN5, A0A0D3FPF7, A0A0D3FSF6, A0A0D3FXZ6, A0A0D3G040, A0A0D3G2C6, A0A0D3G6E8, A0A0D3G711, A0A0D3G9B5, A0A0D3G9N5, A0A0D3GET7, A0A0D3GFT4, A0A0D3GH08, A0A0D3GNQ0, A0A0D3GWN3, A0A0D3HAS3, A0A0D3HAU6, A0A0D3HDB6, A0A0D3HEP3, A0A0D3HHD9, A0A0D3HHW9, A0A0D3HM17, A0A0D3HM18, A0A0D3HQL7, A0A0D3HR45, A0A0D3HTG3, A0A0D3HUQ9 -> Mixed, incl. Signaling by Hippo, and Protein tyrosine/serine/threonine phosphatase activity
